# Selenocompound metabolism - Streptomyces aureoverticillatus
KEGG pathway saov00450
Organism: Streptomyces aureoverticillatus (Prokaryotes > Bacteria > Actinomycetota > Streptomyces)
Derived from the reference map by orthology, which does not show that the pathway is active here.
Class: Metabolism > Metabolism of other amino acids

## Reactions
  L-Selenocysteine => L-Alanine + Hydrogen selenide. L-Selenocysteine + Reduced acceptor <=> Hydrogen selenide + L-Alanine + Acceptor (R03599, EC 4.4.1.16). Catalysed by cysteine desulfurase / selenocysteine lyase: G3H79_04130, G3H79_28740.
  Selenate => Adenylyl selenate. ATP + Selenate <=> Diphosphate + Adenylyl selenate (R04929, EC 2.7.7.4). Catalysed by sulfate adenylyltransferase subunit 1: G3H79_07230; sulfate adenylyltransferase subunit 2: cysD (G3H79_07225).
  Se-Methyl-L-selenocysteine => Methaneselenol. Se-Methyl-L-selenocysteine + H2O <=> Pyruvate + Ammonia + Methaneselenol (R09366, EC 4.4.1.1). Catalysed by cystathionine gamma-lyase: G3H79_18505.
  L-Selenocysteine => L-Selenocystathionine. O-Phosphorylhomoserine + L-Selenocysteine <=> L-Selenocystathionine + Orthophosphate (R04944, EC 2.5.1.48). Catalysed by cystathionine gamma-synthase: G3H79_13030.
  L-Selenocystathionine => Selenohomocysteine. L-Selenocystathionine + H2O <=> Selenohomocysteine + Ammonia + Pyruvate (R04941, EC 4.4.1.13). Catalysed by cysteine-S-conjugate beta-lyase: G3H79_17040.
  Selenohomocysteine => L-Selenomethionine. Selenohomocysteine + 5-Methyltetrahydropteroyltri-L-glutamate <=> L-Selenomethionine + Tetrahydropteroyltri-L-glutamate (R09365, EC 2.1.1.13, 2.1.1.14). Catalysed by 5-methyltetrahydrofolate--homocysteine methyltransferase: metH (G3H79_30410); 5-methyltetrahydropteroyltriglutamate--homocysteine methyltransferase: metE (G3H79_37605).
  L-Selenomethionine => Methaneselenol. L-Selenomethionine + H2O <=> Methaneselenol + Ammonia + 2-Oxobutanoate (R04770, EC 4.4.1.1). Catalysed by cystathionine gamma-lyase: G3H79_18505.
  L-Selenomethionine => Selenomethionyl-tRNA(Met). ATP + L-Selenomethionine + tRNA(Met) <=> AMP + Diphosphate + Selenomethionyl-tRNA(Met) (R04773, EC 6.1.1.10). Catalysed by methionyl-tRNA synthetase: G3H79_17655, G3H79_35835.
  L-Selenocysteine => L-Selenocystathionine. O-Succinyl-L-homoserine + L-Selenocysteine <=> L-Selenocystathionine + Succinate (R04946, EC 2.5.1.48). Catalysed by cystathionine gamma-synthase: G3H79_13030.
  Selenite => Hydrogen selenide. Hydrogen selenide + 3 NADP+ + 3 H2O <=> Selenite + 3 NADPH + 5 H+ (R03596, EC 1.8.1.9). Catalysed by thioredoxin reductase (NADPH): trxB (G3H79_18330).
  Methylselenic acid => Methaneselenol. 2 NADPH + 2 H+ + Methylselenic acid <=> 2 NADP+ + 2 H2O + Methaneselenol (R09372, EC 1.8.1.9). Catalysed by thioredoxin reductase (NADPH): trxB.
